Pathway: Vitamin B6 metabolism - Acidithiobacillus sp. YTS05
KEGG pathway aciy00750
Organism: Acidithiobacillus sp. YTS05 (Prokaryotes > Bacteria > other Pseudomonadota > Acidithiobacillus)
Derived from the reference map by orthology, which does not show that the pathway is active here.
Class: Metabolism > Metabolism of cofactors and vitamins

[Pyridoxal phosphate biosynthesis, erythrose-4P => pyridoxal-P (module M00124, partly present)]
1. D-Erythrose 4-phosphate <=> 4-Phospho-D-erythronate. Reaction R01825. No gene is listed for this step.
2. 4-Phospho-D-erythronate <=> 2-Oxo-3-hydroxy-4-phosphobutanoate. Reaction R04210. No gene is listed for this step.
3. 2-Oxo-3-hydroxy-4-phosphobutanoate <=> O-Phospho-4-hydroxy-L-threonine. O-Phospho-4-hydroxy-L-threonine + 2-Oxoglutarate <=> 2-Oxo-3-hydroxy-4-phosphobutanoate + L-Glutamate (R05085, EC 2.6.1.52). Catalysed by phosphoserine aminotransferase: serC (MQE22_08330).
4. O-Phospho-4-hydroxy-L-threonine => 2-Amino-3-oxo-4-phosphonooxybutyrate. O-Phospho-4-hydroxy-L-threonine + NAD+ <=> 2-Amino-3-oxo-4-phosphonooxybutyrate + NADH + H+ (R05681, EC 1.1.1.262). Catalysed by 4-hydroxythreonine-4-phosphate dehydrogenase: pdxA (MQE22_12275).
5. 2-Amino-3-oxo-4-phosphonooxybutyrate => 3-Amino-2-oxopropyl phosphate. 2-Amino-3-oxo-4-phosphonooxybutyrate <=> 3-Amino-2-oxopropyl phosphate + CO2 (R07406, EC 1.1.1.262). Catalysed by 4-hydroxythreonine-4-phosphate dehydrogenase: pdxA.
6. 3-Amino-2-oxopropyl phosphate => Pyridoxine phosphate. 3-Amino-2-oxopropyl phosphate + 1-Deoxy-D-xylulose 5-phosphate <=> Pyridoxine phosphate + Orthophosphate + 2 H2O (R05838, EC 2.6.99.2). Catalysed by pyridoxine 5-phosphate synthase: pdxJ (MQE22_06170).
7. Pyridoxine phosphate => Pyridoxal phosphate. Pyridoxine phosphate + Oxygen <=> Hydrogen peroxide + Pyridoxal phosphate (R00278, EC 1.4.3.5). Catalysed by pyridoxamine 5'-phosphate oxidase: pdxH (MQE22_09445).

[Further reactions]
- O-Phospho-4-hydroxy-L-threonine => 4-Hydroxy-L-threonine. O-Phospho-4-hydroxy-L-threonine + H2O <=> 4-Hydroxy-L-threonine + Orthophosphate (R05086, EC 4.2.3.1). Catalysed by threonine synthase: thrC (MQE22_01060).
- Pyridoxine <=> Pyridoxal. Pyridoxine + Oxygen <=> Pyridoxal + Hydrogen peroxide (R01711, EC 1.4.3.5). Catalysed by pyridoxamine 5'-phosphate oxidase: pdxH.
- Pyridoxamine phosphate => Pyridoxal phosphate. Pyridoxamine phosphate + H2O + Oxygen <=> Pyridoxal phosphate + Ammonia + Hydrogen peroxide (R00277, EC 1.4.3.5). Catalysed by pyridoxamine 5'-phosphate oxidase: pdxH.
- Pyridoxamine <=> Pyridoxal. Pyridoxamine + H2O + Oxygen <=> Pyridoxal + Ammonia + Hydrogen peroxide (R01710, EC 1.4.3.5). Catalysed by pyridoxamine 5'-phosphate oxidase: pdxH.
